A KEGG organism pathway
Organism: Rubrobacter xylanophilus (Prokaryotes > Bacteria > Actinomycetota > Rubrobacter)
Projected from a reference pathway through KEGG orthologs, so not all of it need apply to this organism.

[Reactions]
- L-Aspartate => 4-Phospho-L-aspartate. ATP + L-Aspartate <=> ADP + 4-Phospho-L-aspartate (R00480, EC 2.7.2.4). Catalysed by aspartate kinase: Rxyl_0098, Rxyl_1090.
- Sulfate => Adenylyl sulfate. ATP + Sulfate <=> Diphosphate + Adenylyl sulfate (R00529, EC 2.7.7.4). Catalysed by sulfate adenylyltransferase: Rxyl_0966.
- Pyruvate + L-Aspartate 4-semialdehyde => (2S,4S)-4-Hydroxy-2,3,4,5-tetrahydrodipicolinate. L-Aspartate 4-semialdehyde + Pyruvate <=> (2S,4S)-4-Hydroxy-2,3,4,5-tetrahydrodipicolinate + H2O (R10147, EC 4.3.3.7). Catalysed by 4-hydroxy-tetrahydrodipicolinate synthase: Rxyl_0097, Rxyl_0325.
- (2S,4S)-4-Hydroxy-2,3,4,5-tetrahydrodipicolinate => 2,3,4,5-Tetrahydrodipicolinate. 2,3,4,5-Tetrahydrodipicolinate + NAD+ + H2O <=> (2S,4S)-4-Hydroxy-2,3,4,5-tetrahydrodipicolinate + NADH + H+ (R04198, EC 1.17.1.8). Catalysed by 4-hydroxy-tetrahydrodipicolinate reductase: Rxyl_0096.
- (2S,4S)-4-Hydroxy-2,3,4,5-tetrahydrodipicolinate => 2,3,4,5-Tetrahydrodipicolinate. 2,3,4,5-Tetrahydrodipicolinate + NADP+ + H2O <=> (2S,4S)-4-Hydroxy-2,3,4,5-tetrahydrodipicolinate + NADPH + H+ (R04199, EC 1.17.1.8). Catalysed by 4-hydroxy-tetrahydrodipicolinate reductase: Rxyl_0096.
- (S)-4-Hydroxymandelate => 4-Hydroxyphenylglyoxylate. (S)-4-Hydroxymandelate + Oxygen <=> 4-Hydroxyphenylglyoxylate + Hydrogen peroxide (R06633, EC 1.1.3.46). Catalysed by 4-hydroxymandelate oxidase: Rxyl_2999.

[Other genes on the map]
- Rxyl_1092: aspartate semialdehyde dehydrogenase [K00133; EC 1.2.1.11]

The pathway described above: Monobactam biosynthesis - Rubrobacter xylanophilus
KEGG pathway rxy00261
Class: Metabolism > Biosynthesis of other secondary metabolites
